Pathway: One carbon pool by folate - Vigna angularis (adzuki bean)
KEGG pathway var00670
Organism: Vigna angularis (adzuki bean) (Eukaryotes > Plants > Eudicots > Pea family)
The steps and any description are KEGG's general ones. This genome's genes are matched to them by orthology.
Class: Metabolism > Metabolism of cofactors and vitamins

[Betaine biosynthesis, choline => betaine (module M00555, complete in this genome)]
1) Choline => Betaine aldehyde. Choline + Oxygen + 2 Reduced ferredoxin + 2 H+ <=> Betaine aldehyde + 2 H2O + 2 Oxidized ferredoxin (R07409, EC 1.14.15.7). Catalysed by choline monooxygenase: 108322706.
2) Betaine aldehyde => Betaine. Betaine aldehyde + NAD+ + H2O <=> Betaine + NADH + 2 H+ (R02565, EC 1.2.1.8). Catalysed by betaine-aldehyde dehydrogenase: 108318717, 108329855; aldehyde dehydrogenase family 7 member A1: 108331606. Alternatively: Betaine aldehyde + NADP+ + H2O <=> Betaine + NADPH + 2 H+ (R02566, EC 1.2.1.8). Catalysed by betaine-aldehyde dehydrogenase: 108318717, 108329855; aldehyde dehydrogenase family 7 member A1: 108331606.

[Methionine degradation (module M00035, partly present)]
1) L-Methionine => S-Adenosyl-L-methionine. Orthophosphate + Diphosphate + S-Adenosyl-L-methionine <=> ATP + L-Methionine + H2O (R00177, EC 2.5.1.6). Catalysed by S-adenosylmethionine synthetase: 108322463, 108325144, 108325825, 108329271, 108329317, 108329947, 108331662, 128195005.
2) S-Adenosyl-L-methionine => S-Adenosyl-L-homocysteine. S-Adenosyl-L-methionine + DNA cytosine <=> S-Adenosyl-L-homocysteine + 5-Methylcytosine in DNA (R04858, EC 2.1.1.37). Catalysed by DNA (cytosine-5)-methyltransferase 1: 108335062, 108343833, 108345602, 108346212; DNA (cytosine-5)-methyltransferase 3: 108343308.
3) S-Adenosyl-L-homocysteine => L-Homocysteine. S-Adenosyl-L-homocysteine + H2O <=> Adenosine + L-Homocysteine (R00192, EC 3.13.2.1). Catalysed by adenosylhomocysteinase: 108326765, 108329188, 108341792.
4) L-Serine + L-Homocysteine => L-Cystathionine. Reaction R01290. No gene is listed for this step.

[C1-unit interconversion, prokaryotes (module M00140, partly present)]
1) Tetrahydrofolate <=> 5,10-Methylenetetrahydrofolate. 5,10-Methylenetetrahydrofolate + Glycine + H2O <=> Tetrahydrofolate + L-Serine (R00945, EC 2.1.2.1). Catalysed by glycine hydroxymethyltransferase: 108319054, 108323253, 108323873, 108329848, 108338307, 108343036, 108343402, 108345934.
2) 5,10-Methylenetetrahydrofolate <=> 5,10-Methenyltetrahydrofolate. Reaction R01220. No gene is listed for this step.
3) 5,10-Methenyltetrahydrofolate <=> 10-Formyltetrahydrofolate. Reaction R01655. No gene is listed for this step.
4) 10-Formyltetrahydrofolate <=> Tetrahydrofolate. Tetrahydrofolate + Formate + ATP <=> ADP + Orthophosphate + 10-Formyltetrahydrofolate (R00943, EC 6.3.4.3). Catalysed by formate--tetrahydrofolate ligase: 108326250.

[Further reactions]
* Tetrahydrofolate <=> 5,10-Methylenetetrahydrofolate. [Protein]-S8-aminomethyldihydrolipoyllysine + Tetrahydrofolate <=> Dihydrolipoylprotein + 5,10-Methylenetetrahydrofolate + Ammonia (R04125, EC 2.1.2.10). Catalysed by glycine cleavage system T protein (aminomethyltransferase): 108321459.
* 5,10-Methylenetetrahydrofolate <=> Dihydrofolate. dUMP + 5,10-Methylenetetrahydrofolate <=> Dihydrofolate + dTMP (R02101, EC 2.1.1.45). Catalysed by dihydrofolate reductase / thymidylate synthase: 108324425, 108331800, 108338839.
* Dihydrofolate <=> Tetrahydrofolate. Tetrahydrofolate + NAD+ <=> Dihydrofolate + NADH + H+ (R00936, EC 1.5.1.3). Catalysed by dihydrofolate reductase / thymidylate synthase: 108324425, 108331800, 108338839.
* Dihydrofolate <=> Tetrahydrofolate. Tetrahydrofolate + NADP+ <=> Dihydrofolate + NADPH + H+ (R00939, EC 1.5.1.3). Catalysed by dihydrofolate reductase / thymidylate synthase: 108324425, 108331800, 108338839.
* 5,10-Methylenetetrahydrofolate => 5-Methyltetrahydrofolate. 5-Methyltetrahydrofolate + NAD+ <=> 5,10-Methylenetetrahydrofolate + NADH + H+ (R07168, EC 1.5.1.54). Catalysed by methylenetetrahydrofolate reductase (NADH): 108319752.
* 5,10-Methenyltetrahydrofolate => Folinic acid. Folinic acid <=> 5,10-Methenyltetrahydrofolate + H2O (R02300, EC 2.1.2.10). Catalysed by glycine cleavage system T protein (aminomethyltransferase): 108321459.
* Folinic acid => 5,10-Methenyltetrahydrofolate. ATP + Folinic acid + H+ <=> ADP + Orthophosphate + 5,10-Methenyltetrahydrofolate (R02301, EC 6.3.3.2). Catalysed by 5-formyltetrahydrofolate cyclo-ligase: 108330698, 108344760.
* 5,10-Methenyltetrahydrofolate => Tetrahydrofolate. 5'-Phosphoribosylglycinamide + 5,10-Methenyltetrahydrofolate + H2O <=> 5'-Phosphoribosyl-N-formylglycinamide + Tetrahydrofolate (R04326, EC 2.1.2.2). Catalysed by phosphoribosylglycinamide formyltransferase: 108327057, 108336327.
* 10-Formyltetrahydrofolate => Tetrahydrofolate. 10-Formyltetrahydrofolate + H2O <=> Formate + Tetrahydrofolate (R00944, EC 3.5.1.10). Catalysed by formyltetrahydrofolate deformylase: 108332236, 108335294.
* 10-Formyltetrahydrofolate <=> Tetrahydrofolate. 10-Formyltetrahydrofolate + 5'-Phosphoribosylglycinamide <=> Tetrahydrofolate + 5'-Phosphoribosyl-N-formylglycinamide (R04325, EC 2.1.2.2). Catalysed by phosphoribosylglycinamide formyltransferase: 108327057, 108336327.
* L-Homocysteine => L-Methionine. S-Methyl-L-methionine + L-Homocysteine <=> 2 L-Methionine (R11063, EC 2.1.1.10). Catalysed by homocysteine S-methyltransferase: 108326545, 108347911.
* Folate => Tetrahydrofolate. Tetrahydrofolate + 2 NAD+ <=> Folate + 2 NADH + 2 H+ (R00937, EC 1.5.1.3). Catalysed by dihydrofolate reductase / thymidylate synthase: 108324425, 108331800, 108338839.
* Folate => Tetrahydrofolate. Tetrahydrofolate + 2 NADP+ <=> Folate + 2 NADPH + 2 H+ (R00940, EC 1.5.1.3). Catalysed by dihydrofolate reductase / thymidylate synthase: 108324425, 108331800, 108338839.
* Folate <=> Dihydrofolate. Dihydrofolate + NAD+ <=> Folate + NADH + H+ (R02235, EC 1.5.1.3). Catalysed by dihydrofolate reductase / thymidylate synthase: 108324425, 108331800, 108338839.
* Folate <=> Dihydrofolate. Dihydrofolate + NADP+ <=> Folate + NADPH + H+ (R02236, EC 1.5.1.3). Catalysed by dihydrofolate reductase / thymidylate synthase: 108324425, 108331800, 108338839.

[Other genes on the map]
* 108330902: glycine dehydrogenase (decarboxylating), mitochondrial [K00281; EC 1.4.4.2]
* 108338145: glycine dehydrogenase (decarboxylating), mitochondrial [K00281; EC 1.4.4.2]
* 108322220: dihydrolipoyl dehydrogenase 1, chloroplastic [K00382; EC 1.8.1.4]
* 108323818: dihydrolipoyl dehydrogenase 2, chloroplastic isoform X3 [K00382; EC 1.8.1.4]
* 108343408: leghemoglobin reductase [K00382; EC 1.8.1.4]
* 108318829: glycine cleavage system H protein 2, mitochondrial [K02437]
* 108325071: glycine cleavage system H protein 2, mitochondrial [K02437]
* 108335331: glycine cleavage system H protein, mitochondrial [K02437]

[Modules complete in this genome]
* Tetrahydrofolate biosynthesis, GTP => THF (M00126)
* Betaine biosynthesis, choline => betaine (M00555)
* Glycine cleavage system (M00621)
